Adenosylcobalamin biosynthesis in Flavobacterium zepuense

Class: Cofactor biosynthesis. Proteins placed by automatic annotation (unreviewed entries).

Sub-pathway: adenosylcobalamin from cob(II)yrinate a,c-diamide
Step 2 of 7: corrinoid adenosyltransferase (EC 2.5.1.17). Genes: FMM05_09925 (A0A552V2Y3)
  2 cob(II)yrinate a,c diamide + reduced [electron-transfer flavoprotein] + 2 ATP = 2 adenosylcob(III)yrinate a,c-diamide + 2 triphosphate + oxidized [electron-transfer flavoprotein] + 3 H(+) [RHEA:11528]
  2 cob(II)alamin + reduced [electron-transfer flavoprotein] + 2 ATP = 2 adenosylcob(III)alamin + 2 triphosphate + oxidized [electron-transfer flavoprotein] + 3 H(+) [RHEA:28671]
